L-methionine biosynthesis via de novo pathway in Beauveria brongniartii RCEF 3172

Class: Amino-acid biosynthesis. Proteins placed by automatic annotation (unreviewed entries).

Sub-pathway: L-homoserine from L-aspartate
Step 2 of 3: aspartate-semialdehyde dehydrogenase (EC 1.2.1.11). Genes: BBO_04492 (A0A167E5N7)
  L-aspartate 4-semialdehyde + phosphate + NADP(+) = 4-phospho-L-aspartate + NADPH + H(+) [RHEA:24284]
Step 3 of 3: homoserine dehydrogenase (EC 1.1.1.3). Genes: BBO_00918 (A0A167JYF0)
  L-homoserine + NADP(+) = L-aspartate 4-semialdehyde + NADPH + H(+) [RHEA:15761]

Not placed at a step:
Other members. Genes: BBO_01153 (A0A167K4K8)
